# Propanoate metabolism - Clostridium perfringens ATCC 13124
KEGG pathway cpf00640
Organism: Clostridium perfringens ATCC 13124 (Prokaryotes > Bacteria > Clostridia > Clostridium)
Projected from a reference pathway through KEGG orthologs, so not all of it need apply to this organism.
Class: Metabolism > Carbohydrate metabolism

Reactions:
Propanoyl-CoA <=> Propenoyl-CoA. Electron-transferring flavoprotein + Propanoyl-CoA <=> Reduced electron-transferring flavoprotein + Propenoyl-CoA (R04432, EC 1.3.8.1). Catalysed by butyryl-CoA dehydrogenase: CPF_0092, bcd (CPF_2584).
Propanoyl phosphate <=> Propanoyl-CoA. Propanoyl-CoA + Orthophosphate <=> Propanoyl phosphate + CoA (R00921, EC 2.3.1.8). Catalysed by phosphate acetyltransferase: pta (CPF_1978).
2-Oxobutanoate <=> Propanoyl-CoA. 2-Oxobutanoate + CoA <=> Propanoyl-CoA + Formate (R06987, EC 2.3.1.54). Catalysed by formate C-acetyltransferase: pfl (CPF_1356).
Propanoate <=> Propanoyl-CoA. Acetyl-CoA + Propanoate <=> Acetate + Propanoyl-CoA (R00928, EC 2.8.3.1). Catalysed by propionate CoA-transferase: CPF_0091.
Propanoate <=> Propanoyl phosphate. ATP + Propanoate <=> ADP + Propanoyl phosphate (R01353, EC 2.7.2.1). Catalysed by acetate kinase: ackA (CPF_0208), ackA (CPF_1977).
Acetyl-CoA => Malonyl-CoA. ATP + Acetyl-CoA + HCO3- <=> ADP + Orthophosphate + Malonyl-CoA (R00742, EC 6.4.1.2). Catalysed by acetyl-CoA carboxylase, biotin carboxylase subunit: accC (CPF_1330); acetyl-CoA carboxylase carboxyl transferase subunit alpha: accA (CPF_1332); acetyl-CoA carboxylase carboxyl transferase subunit beta: accD (CPF_1331); acetyl-CoA carboxylase biotin carboxyl carrier protein: accB (CPF_1328).
2-Hydroxybutanoic acid <=> 2-Oxobutanoate. 2-Hydroxybutanoic acid + NAD+ <=> 2-Oxobutanoate + NADH + H+ (R01000, EC 1.1.1.27). Catalysed by L-lactate dehydrogenase: ldh (CPF_0098).
Glycerone phosphate => Methylglyoxal. Glycerone phosphate <=> Methylglyoxal + Orthophosphate (R01016, EC 4.2.3.3). Catalysed by methylglyoxal synthase: mgsA (CPF_1265).
Hydroxyacetone => Propane-1,2-diol. Propane-1,2-diol + NAD+ <=> Hydroxyacetone + NADH + H+ (R10717, EC 1.1.1.6). Catalysed by glycerol dehydrogenase: gldA (CPF_0094).
Propane-1,2-diol <=> (S)-Lactaldehyde. Propane-1,2-diol + NAD+ <=> (S)-Lactaldehyde + NADH + H+ (R02257, EC 1.1.1.77). Catalysed by lactaldehyde reductase: fucO (CPF_1046).
(S)-Lactaldehyde <=> Methylglyoxal. (S)-Lactaldehyde + NAD+ <=> Methylglyoxal + NADH + H+ (R10715, EC 1.1.1.6). Catalysed by glycerol dehydrogenase: gldA.
Propanal => Propane-1-ol. Propane-1-ol + NAD+ <=> Propanal + NADH + H+ (R02377, EC 1.1.1.202). Catalysed by 1,3-propanediol dehydrogenase: dhaT (CPF_1180).
(S)-Lactate <=> Lactoyl-CoA. Lactoyl-CoA + Propanoate <=> (S)-Lactate + Propanoyl-CoA (R01449, EC 2.8.3.1). Catalysed by propionate CoA-transferase: CPF_0091.
